EMBL GEMs Burkholderia pseudomallei K96243: Reactions with no subsystem
Organism: Burkholderia pseudomallei K96243
18 reactions and 19 genes.

1. Alcohol dehydrogenase (propanol), EC 1.1.1.202
   Nicotinamide adenine dinucleotide + 1-Propanol <-> H+ + Nicotinamide adenine dinucleotide - reduced + Propanal  (cytosol)
   Genes: YP_108600.1

2. Arsenate reductase (thioredoxin), EC 1.20.4.4
   Arsenate + Reduced thioredoxin -> Arsenite + H2O + Oxidized thioredoxin  (cytosol)
   Genes: YP_111444.1

3. Cysteine lyase (nadph)
   L-Cysteine + H+ + Nicotinamide adenine dinucleotide phosphate - reduced -> L-Alanine + Hydrogen sulfide + Nicotinamide adenine dinucleotide phosphate  (cytosol)
   Genes: YP_110837.1

4. Biomass reaction
   0.000215957 10-Formyltetrahydrofolate + 0.497466 L-Alanine + 0.000215957 S-Adenosyl-L-methionine + 0.286451 L-Arginine + 0.233442 L-Asparagine + 0.233442 L-Aspartate + 52.4155 ATP + 0.00504062 Calcium + 0.00504062 Chloride + 0.000557809 Coenzyme A + 9.68419e-05 Co2+ + 0.129292 CTP + 0.000686609 Cu2+ + 0.0886878 L-Cysteine + 0.0253397 DATP + 0.0261638 DCTP + 0.0261638 DGTP + 0.0253397 DTTP + 0.000215957 Flavin adenine dinucleotide oxidized + 0.00650293 Fe2+ + 0.00756142 Fe3+ + 0.254849 L-Glutamine + 0.254849 L-Glutamate + 0.59329 Glycine + 0.208303 GTP + 47.0666 H2O + 0.0917461 L-Histidine + 0.281354 L-Isoleucine + 0.189029 Potassium + 0.436303 L-Leucine + 0.332324 L-Lysine + 0.148832 L-Methionine + 0.00840103 Magnesium + 0.000215957 5,10-Methylenetetrahydrofolate + 0.000669178 Mn2+ + 9.68419e-05 Menaquinol 8 + 0.00177318 Nicotinamide adenine dinucleotide + 0.000432883 Nicotinamide adenine dinucleotide phosphate + 0.179414 L-Phenylalanine + 0.214074 L-Proline + 0.000215957 Pyridoxal 5'-phosphate + 0.000215957 Riboflavin + 0.208977 L-Serine + 0.004201 Sulfate + 0.000215957 5,6,7,8-Tetrahydrofolate + 0.000215957 Thiamine diphosphate + 0.245675 L-Threonine + 0.0550478 L-Tryptophan + 0.133541 L-Tyrosine + 0.0968419 Undecaprenyl-diphospho-N-acetylmuramoyl-(N-acetylglucosamine)-L-ala-D-glu-meso-2,6-diaminopimeloyl-D-ala-D-ala + 0.139553 UTP + 0.409798 L-Valine + 0.000330231 Zinc -> 52.2462 ADP + 52.2462 H+ + 52.242 Phosphate + 0.749462 Diphosphate  (cytosol)

5. CYSS2, EC 2.5.1.47
   O-Acetyl-L-serine + Thiosulfate -> Acetate + S-Sulfo-L-cysteine  (cytosol)
   Genes: YP_109102.1

6. 3 hydroxyacyl CoA dehydratase  3 hydroxydodecanoyl CoA
   (S)-3-Hydroxydodecanoyl-CoA <-> H2O + Trans Dodec 2 enoyl CoA  (cytosol)
   Genes: YP_107017.1 or YP_110642.1

7. NAD(P)H-flavin oxidoreductase, EC 1.5.1.39
   Reduced FMN + Nicotinamide adenine dinucleotide phosphate -> FMN + H+ + Nicotinamide adenine dinucleotide phosphate - reduced  (cytosol)
   Genes: YP_112348.1

8. Glutaredoxin reductase, EC 1.8.4.2
   Glutaredoxin (oxidized) + 2 Reduced glutathione -> Glutaredoxin (reduced) + Oxidized glutathione  (cytosol)
   Genes: YP_107070.1 or YP_109670.1

9. Glutathione peroxidase
   Oxidized glutathione + 2 H2O <-> 2 Reduced glutathione + Hydrogen peroxide  (extracellular space)
   Genes: YP_108770.1

10. 3 hydroxyacyl CoA dehydrogenase  acetoacetyl CoA
   Acetoacetyl-CoA + H+ + Nicotinamide adenine dinucleotide - reduced <-> Nicotinamide adenine dinucleotide + S 3 Hydroxybutyryl CoA  (cytosol)
   Genes: YP_107278.1

11. 3 hydroxyacyl CoA dehydratase  3 hydroxybutanoyl CoA
   S 3 Hydroxybutyryl CoA <-> Crotonoyl-CoA + H2O  (cytosol)
   Genes: YP_107017.1 or YP_110642.1

12. HOPNTAL3, EC 4.1.3.39
   4-Hydroxy-2-oxopentanoate -> Acetaldehyde + Pyruvate  (cytosol)
   Genes: YP_111811.1

13. Acetohydroxy acid isomeroreductase, EC 1.1.1.86
   (S)-2-Acetolactate + H+ + Nicotinamide adenine dinucleotide phosphate - reduced -> (R)-2,3-Dihydroxy-3-methylbutanoate + Nicotinamide adenine dinucleotide phosphate  (cytosol)
   Genes: YP_110325.1

14. 3-ketoacyl-CoA thiolase, EC 2.3.1.9
   3-Oxohexanoyl-CoA + Coenzyme A -> Acetyl-CoA + Butanoyl-CoA  (cytosol)
   Genes: YP_106997.1

15. Hydroxymethylglutaryl CoA synthase (ir), EC 2.3.3.10
   Acetoacetyl-CoA + Acetyl-CoA + H2O -> Coenzyme A + H+ + Hydroxymethylglutaryl CoA  (cytosol)
   Genes: YP_111008.1

16. NADH oxidase, EC 1.6.3.3
   H+ + Nicotinamide adenine dinucleotide - reduced + O2 -> Hydrogen peroxide + Nicotinamide adenine dinucleotide  (cytosol)
   Genes: YP_106873.1 and YP_110355.1

17. Phosphoglycerate mutase, EC 5.4.2.12
   3-Phospho-D-glycerate <-> D-Glycerate 2-phosphate  (cytosol)
   Genes: YP_109496.1

18. Succinyldiaminopimelate transaminase, EC 2.6.1.17
   L-Glutamate + N-Succinyl-2-L-amino-6-oxoheptanedioate -> 2-Oxoglutarate + N-Succinyl-LL-2,6-diaminoheptanedioate  (cytosol)
   Genes: YP_108982.1

Genes: YP_108600.1, YP_111444.1, YP_110837.1, YP_109102.1, YP_107017.1, YP_110642.1, YP_112348.1, YP_107070.1, YP_109670.1, YP_108770.1, YP_107278.1, YP_111008.1, YP_111811.1, YP_110325.1, YP_106997.1, YP_106873.1, YP_110355.1, YP_109496.1, YP_108982.1